Organism: Novosphingobium chloroacetimidivorans. Proteins placed by automatic annotation (unreviewed entries).

Other members. Genes: HNO88_000904 (A0A7W7K8Q3)

Pathway: S-adenosyl-L-methionine biosynthesis (amino-acid biosynthesis) in Novosphingobium chloroacetimidivorans.
